One subsystem of Path2Models BMID000000142733, a genome-scale metabolic model of Thielavia heterothallica (strain ATCC 42464 / BCRC 31852 / DSM 1799): 3 reactions and 3 genes.
The model assigns no subsystems; reactions are grouped by the KEGG pathway of their KEGG reaction, so a group may be only a fragment of its pathway. Arrows are two-way because the pipeline did not curate directions.

1. L-Valine:2-oxoglutarate aminotransferase, EC 2.6.1.42, 2.6.1.6
   3-methyl-2-oxobutanoate + L-glutamate ⇌ L-valine zwitterion + 2-oxoglutarate  (intracellular)
   Genes: MYCTH_2122605 or MYCTH_2302660 or MYCTH_2306813

2. L-Isoleucine:2-oxoglutarate aminotransferase, EC 2.6.1.42, 2.6.1.67
   2-oxoglutarate + L-isoleucine zwitterion ⇌ (S)-3-methyl-2-oxovalerate + L-glutamate  (intracellular)
   Genes: MYCTH_2122605 or MYCTH_2302660 or MYCTH_2306813

3. L-Leucine:2-oxoglutarate aminotransferase, EC 2.6.1.42, 2.6.1.6, 2.6.1.67
   4-methyl-2-oxopentanoate + L-glutamate ⇌ L-leucine zwitterion + 2-oxoglutarate  (intracellular)
   Genes: MYCTH_2122605 or MYCTH_2302660 or MYCTH_2306813

Subsystem: Glucosinolate biosynthesis